Chorismate biosynthesis in Halomonas huangheensis

Class: Metabolic intermediate biosynthesis. Proteins placed by automatic annotation (unreviewed entries).

Sub-pathway: chorismate from D-erythrose 4-phosphate and phosphoenolpyruvate
Step 1 of 7: 3-deoxy-7-phosphoheptulonate synthase (EC 2.5.1.54). Genes: BJB45_06435 (W1N1Q6), BJB45_01400 (W1N2U1)
  D-erythrose 4-phosphate + phosphoenolpyruvate + H2O = 7-phospho-2-dehydro-3-deoxy-D-arabino-heptonate + phosphate [RHEA:14717]
Step 2 of 7: 3-dehydroquinate synthase (EC 4.2.3.4). Genes: aroB (BJB45_01645, W1N2S2)
  7-phospho-2-dehydro-3-deoxy-D-arabino-heptonate = 3-dehydroquinate + phosphate [RHEA:21968]
Step 3 of 7: 3-dehydroquinate dehydratase (EC 4.2.1.10). Genes: aroQ (BJB45_21640, W1N1B4), aroQ (BJB45_09210, W1N9E1)
  3-dehydroquinate = 3-dehydroshikimate + H2O [RHEA:21096]
Step 4 of 7: shikimate dehydrogenase (NADP(+)) (EC 1.1.1.25). Genes: aroE (BJB45_10635, W1NA66)
  shikimate + NADP(+) = 3-dehydroshikimate + NADPH + H(+) [RHEA:17737]
Step 5 of 7: shikimate kinase (EC 2.7.1.71). Genes: aroK (BJB45_01640, W1N3Y0)
  shikimate + ATP = 3-phosphoshikimate + ADP + H(+) [RHEA:13121]
Step 6 of 7: 3-phosphoshikimate 1-carboxyvinyltransferase (EC 2.5.1.19). Genes: aroA (BJB45_15455, W1NAW6)
  3-phosphoshikimate + phosphoenolpyruvate = 5-O-(1-carboxyvinyl)-3-phosphoshikimate + phosphate [RHEA:21256]
Step 7 of 7: chorismate synthase (EC 4.2.3.5). Genes: aroC (BJB45_03885, W1N544)
  5-O-(1-carboxyvinyl)-3-phosphoshikimate = chorismate + phosphate [RHEA:21020]
